Anaplerotic Reactions in Rhodococcus rhodnii NBRC 100604
Subsystem of EMBL GEMs Rhodococcus rhodnii NBRC 100604, a genome-scale metabolic model of Rhodococcus rhodnii NBRC 100604. It holds 8 reactions and 7 genes.
The model file names no subsystems; reactions are grouped by the subsystem or pathway that their identifiers have in BiGG, VMH, KEGG or MetaCyc, so a group may be only a fragment of its pathway.

reaction | equation | compartment | EC | gene rule | PMID
ICL: Isocitrate lyase | Isocitrate => Glyoxylate + Succinate | cytosol | 4.1.3.1 | WP_040772956.1 | -
MALS: Malate synthase | Acetyl-CoA + Glyoxylate + H2O => CoA + H+ + L-Malate | cytosol | 2.3.3.9 | WP_010836332.1 | -
ME1: Malic enzyme (NAD) | L-Malate + NAD+ => CO2 + NADH + Pyruvate | cytosol | 1.1.1.39 | WP_040772495.1 | -
ME2: Malic enzyme (NADP) | L-Malate + NADP+ => CO2 + NADPH + Pyruvate | cytosol | 1.1.1.40 | WP_040772495.1 | -
PPA: Inorganic diphosphatase | H2O + Diphosphate => H+ + 2 Phosphate | cytosol | 3.6.1.1 | WP_010836437.1 or WP_040772536.1 | -
PPA2: Inorganic triphosphatase | H2O + Inorganic triphosphate => H+ + Phosphate + Diphosphate | cytosol | 3.6.1.25 | WP_040772536.1 | -
PPC: Phosphoenolpyruvate carboxylase | CO2 + H2O + Phosphoenolpyruvate => H+ + Oxaloacetate + Phosphate | cytosol | 4.1.1.31 | WP_040773977.1 | -
PPCK: Phosphoenolpyruvate carboxykinase | ATP + Oxaloacetate => ADP + CO2 + Phosphoenolpyruvate | cytosol | 4.1.1.49 | WP_010838394.1 | -